# Cytoskeleton organisation > microfilament network > actin polymerisation > Arp2/3 actin polymerization initiation complex > component ArpC4

Organism: Petunia axillaris
Source: MapMan bin assignment (PLAZA 5.0)

Genes assigned to this bin (1):
- Peaxi162Scf00652g00116

Identifier: 20.2.2.1.6
Parent bin: Cytoskeleton organisation > microfilament network > actin polymerisation > Arp2/3 actin polymerization initiation complex
